A KEGG organism pathway
Organism: Bartonella tribocorum BM1374166 (Prokaryotes > Bacteria > Alphaproteobacteria > Bartonella)
Projected from a reference pathway through KEGG orthologs, so not all of it need apply to this organism.

Genes:
- hfq (BM1374166_01256): RNA-binding protein Hfq [K03666]
- BM1374166_00873: 2-dehydro-3-deoxyphosphoheptonatealdolase [K01626; EC 2.5.1.54]
- BM1374166_01857: hypothetical protein [K20267]
- livJ (BM1374166_01082): branched chain aa ABC transporter, periplasmic aa-binding protein [K01999]
- livH (BM1374166_01081): branched chain amino acid ABC transporter, permease protein [K01997]
- livM (BM1374166_01080): high-affinity branched-chain amino acid transporter, permease protein [K01998]
- livG (BM1374166_01079): high-affinity branched-chain amino acid transport, ATP-binding protein [K01995]
- livF (BM1374166_01078): high-affinity branched-chain amino acid transport, ATP-binding protein [K01996]
- zur (BM1374166_01645): transcriptional regulator, Fur family [K09823]
- ribD (BM1374166_01249): riboflavin biosynthesis protein ribD [K11752; EC 3.5.4.26, 1.1.1.193]
- dppA (BM1374166_01744): peptide ABC transporter substrate-binding protein [K02035]
- BM1374166_01745: peptide ABC transporter substrate-binding protein [K02035]
- BM1374166_01749: peptide ABC transporter substrate-binding protein [K02035]
- BM1374166_01751: peptide ABC transporter substrate-binding protein [K02035]
- BM1374166_01753: peptide ABC transporter substrate-binding protein [K02035]
- BM1374166_01754: peptide ABC transporter substrate-binding protein [K02035]
- dppB (BM1374166_01742): peptide ABC transporter permease [K02033]
- dppC (BM1374166_01741): peptide ABC transporter permease [K02034]
- dppD (BM1374166_01740): dipeptide ABC transporter, ATP-binding protein [K02031]
- dppF (BM1374166_01739): dipeptide ABC transporter, ATP-binding protein [K02032]
- yidC (BM1374166_01769): putative inner membrane protein translocase component YidC [K03217]
- secD (BM1374166_01469): bifunctional preprotein translocase subunit SecD/SecF [K12257]
- secE (BM1374166_00831): preprotein translocase subunit SecE [K03073]
- secG (BM1374166_00794): preprotein translocase subunit SecG [K03075]
- secY (BM1374166_01422): preprotein translocase subunit SecY [K03076]
- BM1374166_00786: preprotein translocase YajC subunit [K03210]
- secA (BM1374166_00198): preprotein translocase subunit SecA [K03070; EC 7.4.2.8]
- ftsY (BM1374166_02325): cell division protein FtsY [K03110]
- secB (BM1374166_00095): preprotein translocase subunit SecB [K03071]
- ffh (BM1374166_02224): signal recognition particle protein [K03106; EC 3.6.5.4]

The pathway described above: Quorum sensing - Bartonella tribocorum BM1374166
KEGG pathway btx02024
Class: Cellular Processes > Cellular community - prokaryotes
